LPS core biosynthesis in Hallerella succinigenes

Class: Bacterial outer membrane biogenesis. Proteins placed by automatic annotation (unreviewed entries).

Member: lipid IVA 3-deoxy-D-manno-octulosonic acid transferase (EC 2.4.99.12). Genes: BGX16_1154 (A0A2M9A654)
  lipid IVA (E. coli) + CMP-3-deoxy-beta-D-manno-octulosonate = alpha-Kdo-(2->6)-lipid IVA (E. coli) + CMP + H(+) [RHEA:28066]
